Organism: Paenibacillus taihuensis. Proteins placed by automatic annotation (unreviewed entries).

Sub-pathway: (S)-malate from fumarate
Step 1 of 1: fumarate hydratase (EC 4.2.1.2). Genes: fumC (A8990_11334, A0A3D9S761)
  (S)-malate = fumarate + H2O [RHEA:12460]

Sub-pathway: oxaloacetate from (S)-malate (quinone route)
Step 1 of 1: malate dehydrogenase (quinone) (EC 1.1.5.4). Genes: mqo (A8990_107146, A0A3D9S7A4)
  (S)-malate + a quinone = a quinol + oxaloacetate [RHEA:46012]

Sub-pathway: isocitrate from oxaloacetate
Step 1 of 2: citrate synthase (unknown stereospecificity) (EC 2.3.3.16); citrate (Si)-synthase (EC 2.3.3.1). Genes: A8990_11757 (A0A3D9RRV2)
  oxaloacetate + acetyl-CoA + H2O = citrate + CoA + H(+) [RHEA:16845]
Step 2 of 2: aconitate hydratase (EC 4.2.1.3); 2-methylisocitrate dehydratase (EC 4.2.1.99). Genes: A8990_10647 (A0A3D9SB78)
  citrate = D-threo-isocitrate [RHEA:10336]
  (2S,3R)-3-hydroxybutane-1,2,3-tricarboxylate = 2-methyl-cis-aconitate + H2O [RHEA:17941]

Sub-pathway: succinate from succinyl-CoA (ligase route)
Step 1 of 1: succinate--CoA ligase (ADP-forming) (EC 6.2.1.5); succinate--CoA ligase (GDP-forming) (EC 6.2.1.4). Genes: sucC (A8990_101196, A0A3D9SET4), sucD (A8990_101197, A0A3D9SKL5)
  succinate + ATP + CoA = succinyl-CoA + ADP + phosphate [RHEA:17661]
  GTP + succinate + CoA = succinyl-CoA + GDP + phosphate [RHEA:22120]

Pathway: tricarboxylic acid cycle (carbohydrate metabolism) in Paenibacillus taihuensis.
